Haemophilus influenzae TA8730
=============================

Carbohydrate-active enzymes of this genome, by CAZy family (locus or protein name [GenBank protein]).
Taxonomy ID: 727
Lineage: cellular organisms; Bacteria; Pseudomonadati; Pseudomonadota; Gammaproteobacteria; Pasteurellales; Pasteurellaceae; Haemophilus
Glycoside Hydrolases (GH) in 12 proteins; GlycosylTransferases (GT) in 29 proteins; Carbohydrate Esterases (CE) in 2 proteins; Carbohydrate-Binding Modules (CBM) in 4 proteins

GH3 (1): TA8730_00340 (NagZ) [BCR37420.1]
GH19 (2): TA8730_12050 [BCR38591.1]; TA8730_13630 [BCR38749.1]
GH23 (3): TA8730_02350 (MltC) [BCR37621.1]; TA8730_07690 (MltF) [BCR38155.1]; TA8730_01650 (SlT) [BCR37551.1]
GH31 (1): TA8730_09530 [BCR38339.1]
GH77 (1): TA8730_12970 (MalQ) [BCR38683.1]
GH102 (1): TA8730_08920 (MltA) [BCR38278.1]
GHnc (1): TA8730_05390 (MltG) [BCR37925.1]
GT2 (5): TA8730_03690 [BCR37755.1]; TA8730_10560 [BCR38442.1]; TA8730_11650 [BCR38551.1]; TA8730_17350 [BCR39121.1]; TA8730_10550 [BCR38441.1]
GT4 (2): TA8730_10530 [BCR38439.1]; TA8730_04490 [BCR37835.1]
GT5 (1): TA8730_13010 (GlgA) [BCR38687.1]
GT8 (2): TA8730_07510 [BCR38137.1]; TA8730_07650 (fragment) [BCR38151.1]
GT9 (3): TA8730_07480 (OpsX) [BCR38134.1]; TA8730_04750 [BCR37861.1]; TA8730_16570 (RfaF) [BCR39043.1]
GT19 (1): TA8730_17000 (LpxB) [BCR39086.1]
GT25 (3): TA8730_02310 [BCR37617.1]; TA8730_10540 [BCR38440.1]; TA8730_04470 (Lex1) [BCR37833.1]
GT28 (1): TA8730_16250 (MurG) [BCR39011.1]
GT30 (1): TA8730_03700 (WaaA) [BCR37756.1]
GT35 (1): TA8730_13020 (GlgP) [BCR38688.1]
GT42 (2): TA8730_01270 (fragment) [BCR37513.1]; TA8730_06630 [BCR38049.1]
GT51 (3): TA8730_01630 (MtgA) (fragment) [BCR37549.1]; TA8730_05780 (MrcA) [BCR37964.1]; TA8730_10270 (MrcB) [BCR38413.1]
GT52 (1): TA8730_10520 (LsT) [BCR38438.1]
GT107+GT107 (1): TA8730_17370 (Lipa_2) [BCR39123.1]
GT119 (2): TA8730_16260 (FtsW) [BCR39012.1]; TA8730_09760 (MrdB) [BCR38362.1]
CE9 (1): TA8730_08740 (NagA) [BCR38260.1]
CE11 (1): TA8730_16190 (LpxC) [BCR39005.1]
CBM48+GH13 (2): TA8730_12990 (GlgX) [BCR38685.1]; TA8730_12980 (GlgB) [BCR38684.1]
CBM50 (1): TA8730_03150 (LppB) [BCR37701.1]
CBM50+CBM50 (1): TA8730_09400 (AmiB) [BCR38326.1]